Tyrosine metabolism - Cytobacillus firmus
KEGG pathway cfir00350
Organism: Cytobacillus firmus (Prokaryotes > Bacteria > Bacilli > Cytobacillus)
The steps and any description are KEGG's general ones. This genome's genes are matched to them by orthology.
Class: Metabolism > Amino acid metabolism

Tyrosine degradation, tyrosine => homogentisate (module M00044, partly present):
Step 1: L-Tyrosine => 3-(4-Hydroxyphenyl)pyruvate. L-Tyrosine + 2-Oxoglutarate <=> 3-(4-Hydroxyphenyl)pyruvate + L-Glutamate (R00734, EC 2.6.1.1, 2.6.1.9). Catalysed by aspartate aminotransferase: NAF01_17400; histidinol-phosphate aminotransferase: hisC (NAF01_10840), hisC (NAF01_17540). Alternatively: L-Tyrosine + H2O + Oxygen <=> 3-(4-Hydroxyphenyl)pyruvate + Ammonia + Hydrogen peroxide (R00729, EC 1.4.3.2). Catalysed by L-amino-acid oxidase: NAF01_15125.
Step 2: 3-(4-Hydroxyphenyl)pyruvate => Homogentisate. 3-(4-Hydroxyphenyl)pyruvate + Oxygen <=> Homogentisate + CO2 (R02521, EC 1.13.11.27). Catalysed by 4-hydroxyphenylpyruvate dioxygenase: hppD (NAF01_10835).
Step 3: Homogentisate => 4-Maleylacetoacetate. Homogentisate + Oxygen <=> 4-Maleylacetoacetate (R02519, EC 1.13.11.5). Catalysed by homogentisate 1,2-dioxygenase: NAF01_10855.
Step 4: 4-Maleylacetoacetate => 4-Fumarylacetoacetate. Reaction R03181. No gene is listed for this step.
Step 5: 4-Fumarylacetoacetate => Acetoacetate + Fumarate. Reaction R01364. No gene is listed for this step.

Further reactions:
- Tyramine => 4-Hydroxyphenylacetaldehyde. Tyramine + H2O + Oxygen <=> 4-Hydroxyphenylacetaldehyde + Ammonia + Hydrogen peroxide (R02382, EC 1.4.3.4). Catalysed by monoamine oxidase: NAF01_15125.
- L-Tyrosine <=> 3-(4-Hydroxyphenyl)pyruvate. L-Tyrosine + H2O + NAD+ <=> 3-(4-Hydroxyphenyl)pyruvate + Ammonia + NADH + H+ (R09830, EC 1.4.1.20). Catalysed by phenylalanine dehydrogenase: NAF01_10810.
- Dopamine => 3,4-Dihydroxyphenylacetaldehyde. Dopamine + H2O + Oxygen <=> 3,4-Dihydroxyphenylacetaldehyde + Ammonia + Hydrogen peroxide (R04300, EC 1.4.3.4). Catalysed by monoamine oxidase: NAF01_15125.
- 3-Methoxytyramine => 3-Methoxy-4-hydroxyphenylacetaldehyde. 3-Methoxytyramine + H2O + Oxygen <=> 3-Methoxy-4-hydroxyphenylacetaldehyde + Hydrogen peroxide + Ammonia (R04890, EC 1.4.3.4). Catalysed by monoamine oxidase: NAF01_15125.
- L-Noradrenaline => 3,4-Dihydroxymandelaldehyde. L-Noradrenaline + H2O + Oxygen <=> 3,4-Dihydroxymandelaldehyde + Ammonia + Hydrogen peroxide (R02532, EC 1.4.3.4). Catalysed by monoamine oxidase: NAF01_15125.
- L-Normetanephrine => 3-Methoxy-4-hydroxyphenylglycolaldehyde. L-Normetanephrine + H2O + Oxygen <=> 3-Methoxy-4-hydroxyphenylglycolaldehyde + Ammonia + Hydrogen peroxide (R04893, EC 1.4.3.4). Catalysed by monoamine oxidase: NAF01_15125.
- L-Adrenaline => 3,4-Dihydroxymandelaldehyde. L-Adrenaline + H2O + Oxygen <=> 3,4-Dihydroxymandelaldehyde + Methylamine + Hydrogen peroxide (R02919, EC 1.4.3.4). Catalysed by monoamine oxidase: NAF01_15125.
- L-Metanephrine => 3-Methoxy-4-hydroxyphenylglycolaldehyde. L-Metanephrine + H2O + Oxygen <=> 3-Methoxy-4-hydroxyphenylglycolaldehyde + Hydrogen peroxide + Methylamine (R04894, EC 1.4.3.4). Catalysed by monoamine oxidase: NAF01_15125.
- 3,4-Dihydroxyphenylethyleneglycol <=> 3,4-Dihydroxymandelaldehyde. 3,4-Dihydroxyphenylethyleneglycol + NAD+ <=> 3,4-Dihydroxymandelaldehyde + NADH + H+ (R04880, EC 1.1.1.1). Catalysed by S-(hydroxymethyl)glutathione dehydrogenase / alcohol dehydrogenase: NAF01_04855, NAF01_11345, NAF01_14180.

Compounds on the reference map, across all species:
Pyruvate; Succinate; L-Tyrosine; Fumarate; Phenol; Acetoacetate; Succinate semialdehyde; 3,4-Dihydroxy-L-phenylalanine; Tyramine; Hydroquinone; Homogentisate; L-Noradrenaline; 2,5-Dihydroxybenzoate; 4-Hydroxyphenylacetate; L-Adrenaline; 4-Coumarate; Dopaquinone; 4-Maleylacetoacetate; 3,5-Diiodo-L-tyrosine; 4-Fumarylacetoacetate; 3,4-Dihydroxyphenylacetate; 3-(4-Hydroxyphenyl)pyruvate; Maleic acid; L-Dopachrome; Thyroxine; Rosmarinate; Maleylpyruvate; N-Methyltyramine; Triiodothyronine; 3-Fumarylpyruvate; 3-Iodo-L-tyrosine; 2-Oxohept-3-enedioate; 4-Chlorophenylacetate; Dopamine; 4-Hydroxyphenylacetaldehyde; (R)-3-(4-Hydroxyphenyl)lactate; 3,4-Dihydroxyphenylacetaldehyde; 3-(3,4-Dihydroxyphenyl)pyruvate; 5-Carboxy-2-oxohept-3-enedioate; 5,6-Dihydroxyindole-2-carboxylate; 5-Carboxymethyl-2-hydroxymuconate; 3-Amino-3-(4-hydroxyphenyl)propanoate; 2-Hydroxy-5-carboxymethylmuconate semialdehyde; 4-(L-Alanin-3-yl)-2-hydroxy-cis,cis-muconate 6-semialdehyde; 5-(L-Alanin-3-yl)-2-hydroxy-cis,cis-muconate 6-semialdehyde; 4-Hydroxyphenylacetyl-CoA; 2-Hydroxy-3-(4-hydroxyphenyl)propenoate; 3,4-Dihydroxyphenylethyleneglycol; 3,4-Dihydroxymandelaldehyde; 5,6-Dihydroxyindole; Indole-5,6-quinone; 3,4-Dihydroxymandelate; 3-Methoxy-4-hydroxyphenylacetaldehyde; Homovanillate; 3-Methoxy-4-hydroxyphenylglycolaldehyde; 3-Methoxy-4-hydroxymandelate; Gentisate aldehyde; 3-Methoxytyramine; L-Metanephrine; L-Normetanephrine; 3-Hydroxyphenylacetate; 3-Methoxy-4-hydroxyphenylethyleneglycol; 4-Hydroxyphenylacetylglutamic acid; p-Hydroxyphenylacetylglycine; 2-Hydroxyhepta-2,4-dienedioate; 2-Carboxy-2,3-dihydro-5,6-dihydroxyindole; 4-Hydroxyphenylethanol; Salidroside; Stizolobate; Stizolobinate; Hordenine; 2,4-Dihydroxyhept-2-enedioate; 3,4-Dihydroxyphenylpropanoate; Cysteinyldopa; Phaeomelanin; Eumelanin; 5,6-Indolequinone-2-carboxylic acid; (R)-3-(3,4-Dihydroxyphenyl)lactate; Atromentin

Related pathways:
- Citrate cycle (TCA cycle); Phenylalanine metabolism; Phenylalanine, tyrosine and tryptophan biosynthesis; Pyruvate metabolism; Dioxin degradation; Butanoate metabolism
